Fatty acid biosynthesis in Fusarium fujikuroi IMI 58289

Class: Lipid metabolism. Proteins placed by automatic annotation (unreviewed entries).

Member: very-long-chain (3R)-3-hydroxyacyl-CoA dehydratase (EC 4.2.1.134). Genes: FFUJ_03875 (S0DQL0), FFUJ_03153 (S0E098)
  a very-long-chain (3R)-3-hydroxyacyl-CoA = a very-long-chain (2E)-enoyl-CoA + H2O [RHEA:45812]
Member: very-long-chain 3-oxoacyl-CoA reductase (EC 1.1.1.330). Genes: FFUJ_08810 (S0EBK6)
  a very-long-chain (3R)-3-hydroxyacyl-CoA + NADP(+) = a very-long-chain 3-oxoacyl-CoA + NADPH + H(+) [RHEA:48680]
